Organism: Populus trichocarpa
Source: MapMan bin assignment (PLAZA 5.0)

Genes assigned to this bin (1):
- LOC7459515 (ylmG homolog protein 1-2, chloroplastic)

MapMan bin: Cell cycle organisation > organelle division > plastid division > plastid-nucleoid partitioning factor (YLMG1)
Identifier: 13.6.1.6
Parent bin: Cell cycle organisation > organelle division > plastid division
